Pathway: Carbon fixation pathways in prokaryotes - Tistrella bauzanensis L16
KEGG pathway tbj00720
Organism: Tistrella bauzanensis L16
The steps and any description are KEGG's general ones. This genome's genes are matched to them by orthology.
Only part of this genome's gene assignments is listed here.
Class: Metabolism > Energy metabolism

Carbon fixation is an important pathway for autotrophs living in various environments. Plants and cyanobacteria fix CO2 as organic compounds using solar energy mainly by the reductive pentose phosphate cycle (also called Calvin cycle, Calvin-Benson cycle, or Calvin-Benson-Bassham cycle). There are, at least, five additional carbon fixation pathways known to exist in autotrophic bacteria and archaea, which differ in reducing compounds, energy source, and oxygen sensitivity of enzymes. (i) The reductive citric acid cycle (Arnon-Buchanan cycle) is found in microaerophiles and anaerobes, such as green sulfur bacteria. In one complete turn of this cycle, four molecules of CO2 are fixed by the enzymes that are sensitive to oxygen, resulting in the production of one molecule of oxaloacetate, which is itself an intermediate of the cycle. (ii) The reductive acetyl-CoA pathway (Wood-Ljungdahl pathway) is found in strictly anaerobic bacteria and archaea (Proteobacteria, Planctomycetes, Spirochaetes, and Euryarchaeota), some of which are methane-forming. A bifunctional enzyme, carbon monoxide dehydrogenase/acetyl-CoA synthase, catalyzes the reactions from CO2 to CO and from CO2 to a methyl group, and then to generate acetyl-CoA. (iii) The 3-hydroxypropionate bicycle is found in some green non-sulphur bacteria of the family Chloroflexaceae. In one complete turn of this bicycle, three molecules of bicarbonate are converted into one molecule of pyruvate. In addition, this bicycle provides the secondary benefit of useful intermediates for biosynthesis: acetyl-CoA, glyoxylate, and succinyl-CoA. (iv) The hydroxypropionate-hydroxybutyrate cycle is found in aerobic Crenarchaeota, Acidianus, Metallosphaera, and Sulfolobales. Some of the intermediates and the carboxylation reactions are the same as in the 3-hydroxypropionate bicycle. One complete turn of this cycle generates two molecules of acetyl-CoA, one of which is reutilized in the the cycle and the other is removed for cell material biosynthesis. (v) The dicarboxylate-hydroxybutyrate cycle was named after its intermediates: succinate (a kind of dicarboxylate) and hydroxybutyrate. This cycle has been found only in Ignicoccus hospitals, a strictly anaerobic hyperthermophilic archaea. Recent genome study suggests that this cycle may exist in Desulfurococcales (to which Ignicoccus belongs) and Thermoproteales (a taxon close to the origin of archaea). The first half of the cycle, from acetyl-CoA to succinate-CoA, corresponds to the reductive citric acid cycle and the latter half of the cycle, from succinate-CoA to two molecules of acetyl-CoA, corresponds to the hydroxypropionate-hydroxybutyrate cycle.

Reactions:
* (R)-Methylmalonyl-CoA <=> Succinyl-CoA (R00833, EC 5.4.99.2). Catalysed by methylmalonyl-CoA mutase: scpA (P7L64_08965).
* Fumarate <=> (S)-Malate. (S)-Malate <=> Fumarate + H2O (R01082, EC 4.2.1.2). Catalysed by fumarate hydratase, class II: fumC (P7L64_26370).
* Succinate => Succinyl-CoA. ATP + Succinate + CoA <=> ADP + Orthophosphate + Succinyl-CoA (R00405, EC 6.2.1.5). Catalysed by succinyl-CoA synthetase alpha subunit: sucD (P7L64_21545).
